EMBL GEMs Legionella fallonii LLAP 10: Lysine metabolism
Organism: Legionella fallonii LLAP 10
16 reactions and 9 genes.
The model file names no subsystems; reactions are grouped by the subsystem or pathway that their identifiers have in BiGG, VMH, KEGG or MetaCyc, so a group may be only a fragment of its pathway.

reaction | equation | compartment | EC | gene rule | PMID
Lysine oxygenase | L-Lysine + O2 → CO2 + H+ + H2O + 5-Aminopentanamide | cytosol | 1.13.12.2 | WP_045094788.1 | -
APENTAMAH | H2O + 5-Aminopentanamide → 5-Aminopentanoate + Ammonia | cytosol | 3.5.1.30 | - | -
5-aminopentanoate:2-oxoglutarate aminotransferase | 2-Oxoglutarate + 5-Aminopentanoate ⇌ L-Glutamate + 5-Oxopentanoate | cytosol | 2.6.1.48 | - | -
2 aminoadipate transaminase | L-Glutamate + 2 Oxoadipate ⇌ 2-Oxoglutarate + L 2 Aminoadipate | cytosol | 2.6.1.39 | - | -
D Lysine2 oxoglutarate aminotransferase | 2-Oxoglutarate + D-Lysine ⇌ D-Glutamate + 6-Amino-2-oxohexanoate | cytosol | - | - | -
PPD2CSPp spontaneous cyclization reaction | 6-Amino-2-oxohexanoate ⇌ H2O + Delta1-Piperideine-2-carboxylate | cytosol | - | - | -
L PipecolateNADP 2 oxidoreductase | H+ + NADPH + Delta1-Piperideine-2-carboxylate → NADP+ + L-Pipecolate | cytosol | 1.5.1.21 | - | -
L Pipecolateoxygen 1 6 oxidoreductase | O2 + L-Pipecolate → H+ + Hydrogen peroxide + 2,3,4,5-Tetrahydropyridine-2-carboxylate | cytosol | 1.5.3.7 | - | -
AAPSAS | H+ + H2O + 2,3,4,5-Tetrahydropyridine-2-carboxylate ⇌ L 2 Aminoadipate 6 semialdehyde | cytosol | 1.2.1.31, 1.4.1.18 | - | -
L-aminoadipate-semialdehyde dehydrogenase (NADH) | H2O + NAD+ + L 2 Aminoadipate 6 semialdehyde → 2 H+ + NADH + L 2 Aminoadipate | cytosol | 1.2.1.31 | WP_045095326.1 | -
Glutarate-semialdehyde:NAD+ oxidoreductase | H2O + NAD+ + 5-Oxopentanoate → 2 H+ + NADH + Glutarate | cytosol | 1.2.1.20 | WP_045096384.1 or WP_045097109.1 or WP_045097269.1 | -
Glutaryl-CoA synthetase | ATP + CoA + Glutarate → ADP + Phosphate + Glutaryl-CoA | cytosol | 6.2.1.6 | WP_045094691.1 | -
Glutaryl-CoA dehydrogenase (citosol) | FAD + H+ + Glutaryl-CoA → Crotonoyl-CoA + CO2 + FADH2 | cytosol | 1.3.99.7 | WP_045096292.1 | -
Lysine racemase | L-Lysine ⇌ D-Lysine | cytosol | 5.1.1.9 | - | -
2 Oxoadipatelipoamde 2 oxidoreductase decarboxylating and acceptor succinylating | H+ + 2 Oxoadipate + Lipoamide → CO2 + S-Glutaryldihydrolipoamide | cytosol | 1.2.4.2 | WP_045094689.1 | -
Glutaryl CoAdihydrolipoamide S succinyltransferase | CoA + S-Glutaryldihydrolipoamide → Dihydrolipoamide + Glutaryl-CoA | cytosol | 2.3.1.61 | WP_045094688.1 | -